2-deoxy-D-ribose 1-phosphate degradation in [Clostridium] aminophilum

Class: Carbohydrate degradation. Proteins placed by automatic annotation (unreviewed entries).

Sub-pathway: D-glyceraldehyde 3-phosphate and acetaldehyde from 2-deoxy-alpha-D-ribose 1-phosphate
Step 2 of 2: deoxyribose-phosphate aldolase (EC 4.1.2.4). Genes: deoC (SAMN04487771_103214, A0A1I0GAC0)
  2-deoxy-D-ribose 5-phosphate = D-glyceraldehyde 3-phosphate + acetaldehyde [RHEA:12821]
